Transport in unclassified Clostridiales 5 (metagenomic species pangenome msp_0536)
Subsystem of Gut microbiome atlas model msp_0536, a genome-scale metabolic model of unclassified Clostridiales 5 (metagenomic species pangenome msp_0536). It holds 155 reactions.
The model file names no subsystems; reactions are grouped by the subsystem or pathway that their identifiers have in BiGG, VMH, KEGG or MetaCyc, so a group may be only a fragment of its pathway.

- Cl- [boundary] ⇌ Cl- [cytosol]. t_Cl, no gene assigned.
- Sulfate [boundary] ⇌ Sulfate [cytosol]. t_Sulfate, no gene assigned.
- Cu2+ [boundary] ⇌ Cu2+ [cytosol]. t_Cu2+, no gene assigned.
- Mg [boundary] ⇌ Mg [cytosol]. t_Mg, no gene assigned.
- Ca2+ [boundary] ⇌ Ca2+ [cytosol]. t_Ca2+, no gene assigned.
- NH3 [boundary] ⇌ NH3 [cytosol]. t_NH3, no gene assigned.
- H2O [boundary] ⇌ H2O [cytosol]. t_H2O, no gene assigned.
- Biomass [boundary] ⇌ Biomass [cytosol]. t_Biomass, no gene assigned.
- Butyrate [boundary] ⇌ Butyrate [cytosol]. t_Butyrate, no gene assigned.
- D-Lactate [boundary] ⇌ D-Lactate [cytosol]. t_D-Lactate, no gene assigned.
- Ethanol [boundary] ⇌ Ethanol [cytosol]. t_Ethanol, no gene assigned.
- Formate [boundary] ⇌ Formate [cytosol]. t_Formate, no gene assigned.
- H2 [boundary] ⇌ H2 [cytosol]. t_H2, no gene assigned.
- Nitrite [boundary] ⇌ Nitrite [cytosol]. t_Nitrite, no gene assigned.
- Phosphate [boundary] ⇌ Phosphate [cytosol]. t_Phosphate, no gene assigned.
- Propionate [boundary] ⇌ Propionate [cytosol]. t_Propionate, no gene assigned.
- O2 [boundary] ⇌ O2 [cytosol]. t_O2, no gene assigned.
- D-Glucose [boundary] ⇌ D-Glucose [cytosol]. t_D-Glucose, no gene assigned.
- CO2 [boundary] ⇌ CO2 [cytosol]. t_CO2, no gene assigned.
- Acetate [boundary] ⇌ Acetate [cytosol]. t_Acetate, no gene assigned.
- Succinate [boundary] ⇌ Succinate [cytosol]. t_Succinate, no gene assigned.
- (S,S)-2,3-Butanediol [boundary] ⇌ (S,S)-2,3-Butanediol [cytosol]. t_(S,S)-2,3-Butanediol, no gene assigned.
- BDOH [boundary] ⇌ BDOH [cytosol]. t_BDOH, no gene assigned.
- H2S [boundary] ⇌ H2S [cytosol]. t_H2S, no gene assigned.
- Fe2+ [boundary] ⇌ Fe2+ [cytosol]. t_Fe2, no gene assigned.
- fe3 [boundary] ⇌ fe3 [cytosol]. t_fe3, no gene assigned.
- Acetaldehyde [boundary] ⇌ Acetaldehyde [cytosol]. t_Acetaldehyde, no gene assigned.
- Adenosine [boundary] ⇌ Adenosine [cytosol]. t_Adenosine, no gene assigned.
- AMP [boundary] ⇌ AMP [cytosol]. t_AMP, no gene assigned.
- Amylotriose [boundary] ⇌ Amylotriose [cytosol]. t_Amylotriose, no gene assigned.
- BIOT [boundary] ⇌ BIOT [cytosol]. t_BIOT, no gene assigned.
- Choline [boundary] ⇌ Choline [cytosol]. t_Choline, no gene assigned.
- Cytidine [boundary] ⇌ Cytidine [cytosol]. t_Cytidine, no gene assigned.
- Cytosine [boundary] ⇌ Cytosine [cytosol]. t_Cytosine, no gene assigned.
- D-Alanine [boundary] ⇌ D-Alanine [cytosol]. t_DAlanine, no gene assigned.
- Deoxyadenosine [boundary] ⇌ Deoxyadenosine [cytosol]. t_Deoxyadenosine, no gene assigned.
- Deoxycytidine [boundary] ⇌ Deoxycytidine [cytosol]. t_Deoxycytidine, no gene assigned.
- Deoxyguanosine [boundary] ⇌ Deoxyguanosine [cytosol]. t_Deoxyguanosine, no gene assigned.
- Deoxyinosine [boundary] ⇌ Deoxyinosine [cytosol]. t_Deoxyinosine, no gene assigned.
- Deoxyuridine [boundary] ⇌ Deoxyuridine [cytosol]. t_Deoxyuridine, no gene assigned.
- D-Ribose [boundary] ⇌ D-Ribose [cytosol]. t_DRibose, no gene assigned.
- GLUM [boundary] ⇌ GLUM [cytosol]. t_GLUM, no gene assigned.
- Glycerol [boundary] ⇌ Glycerol [cytosol]. t_Glycerol, no gene assigned.
- GSH [boundary] ⇌ GSH [cytosol]. t_GSH, no gene assigned.
- Guanine [boundary] ⇌ Guanine [cytosol]. t_Guanine, no gene assigned.
- H2S2O3 [boundary] ⇌ H2S2O3 [cytosol]. t_H2S2O3, no gene assigned.
- Heme [boundary] ⇌ Heme [cytosol]. t_Heme, no gene assigned.
- Homocysteine [boundary] ⇌ Homocysteine [cytosol]. t_Homocysteine, no gene assigned.
- HYXN [boundary] ⇌ HYXN [cytosol]. t_HYXN, no gene assigned.
- Inosine [boundary] ⇌ Inosine [cytosol]. t_Inosine, no gene assigned.
- LACT [boundary] ⇌ LACT [cytosol]. t_LACT, no gene assigned.
- L-Alanine [boundary] ⇌ L-Alanine [cytosol]. t_LAlanine, no gene assigned.
- L-Arabinose [boundary] ⇌ L-Arabinose [cytosol]. t_LArabinose, no gene assigned.
- L-Arginine [boundary] ⇌ L-Arginine [cytosol]. t_LArginine, no gene assigned.
- L-Asparagine [boundary] ⇌ L-Asparagine [cytosol]. t_LAsparagine, no gene assigned.
- L-Aspartate [boundary] ⇌ L-Aspartate [cytosol]. t_LAspartate, no gene assigned.
- L-Cysteine [boundary] ⇌ L-Cysteine [cytosol]. t_LCysteine, no gene assigned.
- L-Glutamate [boundary] ⇌ L-Glutamate [cytosol]. t_LGlutamate, no gene assigned.
- L-Glutamine [boundary] ⇌ L-Glutamine [cytosol]. t_LGlutamine, no gene assigned.
- L-Histidine [boundary] ⇌ L-Histidine [cytosol]. t_LHistidine, no gene assigned.
- L-Inositol [boundary] ⇌ L-Inositol [cytosol]. t_LInositol, no gene assigned.
- L-Isoleucine [boundary] ⇌ L-Isoleucine [cytosol]. t_LIsoleucine, no gene assigned.
- L-Leucine [boundary] ⇌ L-Leucine [cytosol]. t_LLeucine, no gene assigned.
- L-Lysine [boundary] ⇌ L-Lysine [cytosol]. t_LLysine, no gene assigned.
- L-Methionine [boundary] ⇌ L-Methionine [cytosol]. t_LMethionine, no gene assigned.
- L-Phenylalanine [boundary] ⇌ L-Phenylalanine [cytosol]. t_LPhenylalanine, no gene assigned.
- L-Threonine [boundary] ⇌ L-Threonine [cytosol]. t_LThreonine, no gene assigned.
- L-Tryptophan [boundary] ⇌ L-Tryptophan [cytosol]. t_LTryptophan, no gene assigned.
- L-Tyrosine [boundary] ⇌ L-Tyrosine [cytosol]. t_LTyrosine, no gene assigned.
- L-Valine [boundary] ⇌ L-Valine [cytosol]. t_LValine, no gene assigned.
- Maltose [boundary] ⇌ Maltose [cytosol]. t_Maltose, no gene assigned.
- Niacin [boundary] ⇌ Niacin [cytosol]. t_Niacin, no gene assigned.
- Ornithine [boundary] ⇌ Ornithine [cytosol]. t_Ornithine, no gene assigned.
- PPi [boundary] ⇌ PPi [cytosol]. t_PPi, no gene assigned.
- Pyridoxol [boundary] ⇌ Pyridoxol [cytosol]. t_Pyridoxol, no gene assigned.
- XAN [boundary] ⇌ XAN [cytosol]. t_XAN, no gene assigned.
- (R)-3-Hydroxybutanoate [boundary] ⇌ (R)-3-Hydroxybutanoate [cytosol]. t_(R)3Hydroxybutanoate, no gene assigned.
- 1,3-Propanediol [boundary] ⇌ 1,3-Propanediol [cytosol]. t_1,3Propanediol, no gene assigned.
- 5'-Deoxyadenosine [boundary] ⇌ 5'-Deoxyadenosine [cytosol]. t_5Deoxyadenosine, no gene assigned.
- Acetoacetate [boundary] ⇌ Acetoacetate [cytosol]. t_Acetoacetate, no gene assigned.
- Citrate [boundary] ⇌ Citrate [cytosol]. t_Citrate, no gene assigned.
- Cys-Gly [boundary] ⇌ Cys-Gly [cytosol]. t_CysGly, no gene assigned.
- Dulcose [boundary] ⇌ Dulcose [cytosol]. t_Dulcose, no gene assigned.
- Glycine [boundary] ⇌ Glycine [cytosol]. t_Glycine, no gene assigned.
- Glycolaldehyde [boundary] ⇌ Glycolaldehyde [cytosol]. t_Glycolaldehyde, no gene assigned.
- L-Proline [boundary] ⇌ L-Proline [cytosol]. t_LProline, no gene assigned.
- Maltohexaose [boundary] ⇌ Maltohexaose [cytosol]. t_Maltohexaose, no gene assigned.
- Methanol [boundary] ⇌ Methanol [cytosol]. t_Methanol, no gene assigned.
- N-Acetyl-D-glucosamine [boundary] ⇌ N-Acetyl-D-glucosamine [cytosol]. t_NAcetylDglucosamine, no gene assigned.
- PM [boundary] ⇌ PM [cytosol]. t_PM, no gene assigned.
- Putrescine [boundary] ⇌ Putrescine [cytosol]. t_Putrescine, no gene assigned.
- Pyridoxal [boundary] ⇌ Pyridoxal [cytosol]. t_Pyridoxal, no gene assigned.
- Riboflavin [boundary] ⇌ Riboflavin [cytosol]. t_Riboflavin, no gene assigned.
- Sorbitol [boundary] ⇌ Sorbitol [cytosol]. t_Sorbitol, no gene assigned.
- Spermidine [boundary] ⇌ Spermidine [cytosol]. t_Spermidine, no gene assigned.
- Sucrose [boundary] ⇌ Sucrose [cytosol]. t_Sucrose, no gene assigned.
- Taurine [boundary] ⇌ Taurine [cytosol]. t_Taurine, no gene assigned.
- Thiamin [boundary] ⇌ Thiamin [cytosol]. t_Thiamin, no gene assigned.
- Thymidine [boundary] ⇌ Thymidine [cytosol]. t_Thymidine, no gene assigned.
- TRHL [boundary] ⇌ TRHL [cytosol]. t_TRHL, no gene assigned.
- Uracil [boundary] ⇌ Uracil [cytosol]. t_Uracil, no gene assigned.
- Uridine [boundary] ⇌ Uridine [cytosol]. t_Uridine, no gene assigned.
- Mn2+ [boundary] ⇌ Mn2+ [cytosol]. t_Mn2+, no gene assigned.
- Fumarate [boundary] ⇌ Fumarate [cytosol]. t_Fumarate, no gene assigned.
- Oxidized glutathione [boundary] ⇌ Oxidized glutathione [cytosol]. t_Oxidized glutathione, no gene assigned.
- Adenine [boundary] ⇌ Adenine [cytosol]. t_Adenine, no gene assigned.
- Nicotinamide [boundary] ⇌ Nicotinamide [cytosol]. t_Nicotinamide, no gene assigned.
- 4-Hydroxybenzoate [boundary] ⇌ 4-Hydroxybenzoate [cytosol]. t_4-Hydroxybenzoate, no gene assigned.
- Co2+ [boundary] ⇌ Co2+ [cytosol]. t_Co2+, no gene assigned.
- D-Glutamate [boundary] ⇌ D-Glutamate [cytosol]. t_D-Glutamate, no gene assigned.
- Nitrate [boundary] ⇌ Nitrate [cytosol]. t_Nitrate, no gene assigned.
- Chorismate [boundary] ⇌ Chorismate [cytosol]. t_Chorismate, no gene assigned.
- Folate [boundary] ⇌ Folate [cytosol]. t_Folate, no gene assigned.
- N-Acetyl-D-mannosamine [boundary] ⇌ N-Acetyl-D-mannosamine [cytosol]. t_N-Acetyl-D-mannosamine, no gene assigned.
- Siroheme [boundary] ⇌ Siroheme [cytosol]. t_Siroheme, no gene assigned.
- Menaquinone 7 [boundary] ⇌ Menaquinone 7 [cytosol]. t_Menaquinone 7, no gene assigned.
- NADH [cytosol] + 5 H+ [cytosol] + Menaquinone 7 [cytosol] → NAD [cytosol] + mql7 [cytosol] + 4 H+ [extracellularC]. NADH dehydrogenase (menaquinone-7 & 4 protons) (EC 1.6.5.3), no gene assigned.
- NADH [cytosol] + 3 H+ [cytosol] + Menaquinone 7 [cytosol] → NAD [cytosol] + mql7 [cytosol] + 2 H+ [extracellularC]. NADH dehydrogenase (Menaquinone 7 & 2 protons), no gene assigned.
- 2-Demethylmenaquinone 8 [boundary] ⇌ 2-Demethylmenaquinone 8 [cytosol]. t_2-Demethylmenaquinone 8, no gene assigned.
- NADH [cytosol] + 2-Demethylmenaquinone 8 [cytosol] + H+ [extracellularC] → NAD [cytosol] + 2-Demethylmenaquinol 8 [cytosol]. NADH dehydrogenase (demethylmenaquinone-8 & 3 protons) (periplasm) (EC 1.6.5.3), no gene assigned.
- NADH [cytosol] + 3.8 H+ [cytosol] + 2-Demethylmenaquinone 8 [cytosol] → NAD [cytosol] + 2-Demethylmenaquinol 8 [cytosol] + 2.8 H+ [extracellularC]. NADH dehydrogenase (demethylmenaquinone-8 & 2.8 protons) (EC 1.6.5.3), no gene assigned.
- Menaquinone 8 [boundary] ⇌ Menaquinone 8 [cytosol]. t_Menaquinone 8, no gene assigned.
- NADH [cytosol] + 4 H+ [cytosol] + Menaquinone 8 [cytosol] → NAD [cytosol] + Menaquinol 8 [cytosol] + 3 H+ [extracellularC]. NADH dehydrogenase (menaquinone-8 & 3 protons) (periplasm) (EC 1.6.5.3), no gene assigned.
- NADH [cytosol] + 3 H+ [cytosol] + Menaquinone 8 [cytosol] → NAD [cytosol] + Menaquinol 8 [cytosol] + 2 H+ [extracellularC]. NADH dehydrogenase (menaquinone-8 & 2 protons) (EC 1.6.5.3), no gene assigned.
- Ubiquinone-8 [boundary] ⇌ Ubiquinone-8 [cytosol]. t_Ubiquinone-8, no gene assigned.
- 2-Oxobutyrate [boundary] ⇌ 2-Oxobutyrate [cytosol]. t_2-Oxobutyrate, no gene assigned.
- 3MOP [boundary] ⇌ 3MOP [cytosol]. t_3MOP, no gene assigned.
- Neu5Ac [boundary] ⇌ Neu5Ac [cytosol]. t_Neu5Ac, no gene assigned.
- Glycerol-3-phosphate [boundary] ⇌ Glycerol-3-phosphate [cytosol]. t_Glycerol-3-phosphate, no gene assigned.
- H+ [boundary] ⇌ H+ [cytosol]. t_H+, no gene assigned.
- indol [boundary] ⇌ indol [cytosol]. t_indol, no gene assigned.
- Nicotinamide ribonucleotide [boundary] ⇌ Nicotinamide ribonucleotide [cytosol]. t_Nicotinamide ribonucleotide, no gene assigned.
- PAN [boundary] ⇌ PAN [cytosol]. t_PAN, no gene assigned.
- Pyridoxal phosphate [boundary] ⇌ Pyridoxal phosphate [cytosol]. t_Pyridoxal phosphate, no gene assigned.
- Zn2+ [boundary] ⇌ Zn2+ [cytosol]. t_Zn2+, no gene assigned.
- 1,2-Diacyl-sn-glycerol dioctadecanoyl [boundary] ⇌ 1,2-Diacyl-sn-glycerol dioctadecanoyl [cytosol]. t_1,2-Diacyl-sn-glycerol dioctadecanoyl, no gene assigned.
- meso-2,6-Diaminopimelate [boundary] ⇌ meso-2,6-Diaminopimelate [cytosol]. t_meso-2,6-Diaminopimelate, no gene assigned.
- L-Serine [boundary] ⇌ L-Serine [cytosol]. t_L-Serine, no gene assigned.
- D-Fructose [boundary] ⇌ D-Fructose [cytosol]. t_D-Fructose, no gene assigned.
- D-Mannose [boundary] ⇌ D-Mannose [cytosol]. t_D-Mannose, no gene assigned.
- Oxalate [boundary] ⇌ Oxalate [cytosol]. t_Oxalate, no gene assigned.
- beta D-Galactose [boundary] ⇌ beta D-Galactose [cytosol]. t_beta D-Galactose, no gene assigned.
- Arabinan [boundary] ⇌ Arabinan [cytosol]. t_Arabinan, no gene assigned.
- Starch [boundary] ⇌ Starch [cytosol]. t_Starch, no gene assigned.
- octanoate [boundary] ⇌ octanoate [cytosol]. t_octanoate, no gene assigned.
- Amylose [boundary] ⇌ Amylose [cytosol]. t_Amylose, no gene assigned.
- Isovaleric acid [boundary] ⇌ Isovaleric acid [cytosol]. t_Isovaleric_acid, no gene assigned.
- H2O2 [boundary] ⇌ H2O2 [cytosol]. t_H2O2, no gene assigned.
- NO [boundary] ⇌ NO [cytosol]. t_Nitric_oxide, no gene assigned.
- NADH [cytosol] + 4 H+ [cytosol] + Ubiquinone-8 [cytosol] → NAD [cytosol] + Ubiquinol-8 [cytosol] + 3 H+ [extracellularC]. NADH dehydrogenase (ubiquinone-8 & 3 protons) (periplasm) (EC 1.6.5.3), no gene assigned.
- QH2 [cytosol] → Q [cytosol] + 2 H+ [extracellularC]. NADH:ubiquinone oxidoreductase (EC 1.6.5.3, 1.6.99.3), no gene assigned.
- NADH [cytosol] + 5 H+ [cytosol] + Ubiquinone-8 [cytosol] → NAD [cytosol] + Ubiquinol-8 [cytosol] + 4 H+ [extracellularC]. NADH dehydrogenase (ubiquinone-8 & 4 protons) (EC 1.6.5.3), no gene assigned.
- NADH [cytosol] + 5 H+ [cytosol] + methylmenaquinone 7 [cytosol] → NAD [cytosol] + methymenaquinol 7 [cytosol] + 4 H+ [extracellularC]. NADH dehydrogenase (methylmenaquinone-7 & 4 protons) (EC 1.6.5.3), no gene assigned.
- NADH [cytosol] + 4.5 H+ [cytosol] + Ubiquinone-8 [cytosol] → NAD [cytosol] + Ubiquinol-8 [cytosol] + 3.5 H+ [extracellularC]. NADH dehydrogenase (ubiquinone-8 & 3.5 protons) (EC 1.6.5.3), no gene assigned.
- Sulfite [boundary] ⇌ Sulfite [cytosol]. t_Sulfite, no gene assigned.